7-cyano-7-deazaguanine biosynthesis in Candidatus Methanomassiliicoccus intestinalis Issoire-Mx1

Class: Purine metabolism. Proteins placed by automatic annotation (unreviewed entries).

Member: 7-carboxy-7-deazaguanine synthase (EC 4.3.99.3). Genes: queE (MMINT_13310, R9T6U3)
  6-carboxy-5,6,7,8-tetrahydropterin + H(+) = 7-carboxy-7-carbaguanine + NH4(+) [RHEA:27974]
Member: 7-cyano-7-deazaguanine synthase (EC 6.3.4.20). Genes: queC (MMINT_13300, R9TAI4)
  7-carboxy-7-carbaguanine + NH4(+) + 2 ATP = 7-cyano-7-carbaguanine + 2 AMP + 2 diphosphate + 2 H(+) [RHEA:27982]
